Nitrogen metabolism in Lautropia dentalis
Subsystem of 2490857.3 (emmamglass/ProbioticsAndWomensHealth), a genome-scale metabolic model of Lautropia dentalis. It holds 9 reactions and 11 genes.
The model file names no subsystems; reactions are grouped by the subsystem or pathway that their identifiers have in BiGG, VMH, KEGG or MetaCyc, so a group may be only a fragment of its pathway.
Gene identifiers with a prefix, such as lmir:NCTC12852_01715, appear to be sequence matches in KEGG and can belong to other species.

1. ethylnitronate:oxygen 2-oxidoreductase (nitrite-forming) (rxn14250_c), EC 1.13.12.16
   Ethylnitronate + FMNH2 + O2 + H+ <=> FMN + Acetaldehyde + H2O + Nitrite  (cytosol)
   Genes: lmir:NCTC12852_01715

2. Nitrite Reductase (No-Forming) (rxn35316_c), EC 1.7.2.1
   H+ + Nitrite + Cytochrome c2+ <=> NO + H2O + Cytochrome c3+  (cytosol)
   Genes: lmir:NCTC12852_01210 or put:PT7_3282

3. ammonia:ferricytochrome-c oxidoreductase (rxn03978_c), EC 1.7.2.2
   2 H2O + NH3 + 6 Cytochrome c3+ <=> 7 H+ + Nitrite + 6 Cytochrome c2+  (cytosol)
   Genes: prag:EKN56_20175

4. Nitric-Oxide:Oxidized Azurin Oxidoreductase (rxn05890_c), EC 1.7.2.1
   Oxidized azurin + H2O + NO <=> Reduced azurin + H+ + Nitrite  (cytosol)
   Genes: lmir:NCTC12852_01210 or put:PT7_3282

5. ammonium-hydroxide:NADP+ oxidoreductase (rxn14028_c), EC 1.7.1.4
   3 NADH + 4 H+ + Nitrite => NH4OH + H2O + 3 NAD  (cytosol)
   Genes: aprs:BI364_15200

6. Nitrile aminohydrolase (rxn00388_c), EC 3.5.5.1, 3.5.5.2, 3.5.5.5
   R-CN + 2 H2O <=> NH3 + Carboxylic acid  (cytosol)
   Genes: dar:Daro_3329

7. Cyanate Lyase (rxn33526_c), EC 4.2.1.104
   Cyanate + H+ + H2CO3 <=> CO2 + Carbamate  (cytosol)
   Genes: otk:C6570_05190

8. ATP:carbamate phosphotransferase (rxn01016_c), EC 2.7.2.2
   Carbamate + ATP <=> ADP + Carbamoylphosphate  (cytosol)
   Genes: lmir:NCTC12852_01294 or haxi:HAALTHF_04080n or lmir:NCTC12852_01295

9. reduced ferredoxin:dinitrogen oxidoreductase (ATP-hydrolysing) (rxn06874_c), EC 1.18.6.1
   N2 + 16 H2O + 16 ATP + 8 Reducedferredoxin <=> 16 ADP + 16 Phosphate + 2 NH3 + 6 H+ + 8 Oxidizedferredoxin + H2  (cytosol)
   Genes: rcp:RCAP_rcc02236